Organism: Leptospira fletcheri. Proteins placed by automatic annotation (unreviewed entries).

Member: long-chain-fatty-acyl-CoA reductase (EC 1.2.1.50). Genes: EHO60_15325 (A0A4R9G4G4)
  a long-chain fatty aldehyde + NADP(+) + CoA = a long-chain fatty acyl-CoA + NADPH + H(+) [RHEA:15437]

Pathway: fatty acid reduction for biolumincescence (lipid metabolism) in Leptospira fletcheri.
